MapMan bin: Protein translocation > chloroplast > outer envelope TOC translocation system > translocation channel *(Toc75-III)
Species: Solanum tuberosum
Database: MapMan bin assignment (Mercator4 v7, UniTato)
Identifier: 23.1.2.1
Parent bin: Protein translocation > chloroplast > outer envelope TOC translocation system

Genes assigned to this bin (1):
- Soltu.DM.06G031670
